# Cysteine and methionine metabolism - Phnomibacter ginsenosidimutans
KEGG pathway fls00270
Organism: Phnomibacter ginsenosidimutans (Prokaryotes > Bacteria > Bacteroidota > Phnomibacter)
Genes are placed on KEGG's reference pathway by orthology. The organism may not use every step.
Only part of this genome's gene assignments is listed here.
Class: Metabolism > Amino acid metabolism

Methionine degradation (module M00035, complete in this genome):
(1) L-Methionine => S-Adenosyl-L-methionine. Orthophosphate + Diphosphate + S-Adenosyl-L-methionine <=> ATP + L-Methionine + H2O (R00177, EC 2.5.1.6). Catalysed by S-adenosylmethionine synthetase: GLV81_04640.
(2) S-Adenosyl-L-methionine => S-Adenosyl-L-homocysteine. S-Adenosyl-L-methionine + DNA cytosine <=> S-Adenosyl-L-homocysteine + 5-Methylcytosine in DNA (R04858, EC 2.1.1.37). Catalysed by DNA (cytosine-5)-methyltransferase 1: dcm (GLV81_00190).
(3) S-Adenosyl-L-homocysteine => L-Homocysteine. S-Adenosyl-L-homocysteine + H2O <=> Adenosine + L-Homocysteine (R00192, EC 3.13.2.1). Catalysed by adenosylhomocysteinase: GLV81_07575.
(4) L-Serine + L-Homocysteine => L-Cystathionine. L-Serine + L-Homocysteine <=> L-Cystathionine + H2O (R01290, EC 4.2.1.22). Catalysed by cystathionine beta-synthase: GLV81_07470.

Methionine biosynthesis, aspartate => homoserine => methionine (module M00017, partly present):
(1) L-Aspartate => 4-Phospho-L-aspartate. ATP + L-Aspartate <=> ADP + 4-Phospho-L-aspartate (R00480, EC 2.7.2.4). Catalysed by aspartate kinase: GLV81_08590, GLV81_10680.
(2) 4-Phospho-L-aspartate => L-Aspartate 4-semialdehyde. L-Aspartate 4-semialdehyde + Orthophosphate + NADP+ <=> 4-Phospho-L-aspartate + NADPH + H+ (R02291, EC 1.2.1.11). Catalysed by aspartate-semialdehyde dehydrogenase: GLV81_01150.
(3) L-Aspartate 4-semialdehyde <=> L-Homoserine. L-Homoserine + NAD+ <=> L-Aspartate 4-semialdehyde + NADH + H+ (R01773, EC 1.1.1.3). Catalysed by homoserine dehydrogenase: GLV81_03490. Alternatively: L-Homoserine + NADP+ <=> L-Aspartate 4-semialdehyde + NADPH + H+ (R01775, EC 1.1.1.3). Catalysed by homoserine dehydrogenase: GLV81_03490.
(4) L-Homoserine <=> O-Succinyl-L-homoserine. Succinyl-CoA + L-Homoserine <=> CoA + O-Succinyl-L-homoserine (R01777, EC 2.3.1.46). Catalysed by homoserine O-acetyltransferase/O-succinyltransferase: metX (GLV81_03485).
(5) O-Succinyl-L-homoserine => L-Cystathionine. Reaction R03260.
(6) From the product of step 3: L-Homoserine => O-Phospho-L-homoserine. ATP + L-Homoserine <=> ADP + O-Phospho-L-homoserine (R01771, EC 2.7.1.39). Catalysed by homoserine kinase: GLV81_12010.
(7) O-Phospho-L-homoserine => L-Cystathionine. Reaction R13363.
(8) L-Cystathionine => L-Homocysteine. Reaction R01286.
(9) L-Homocysteine => L-Methionine. 5-Methyltetrahydrofolate + L-Homocysteine <=> Tetrahydrofolate + L-Methionine (R00946, EC 2.1.1.13). Catalysed by 5-methyltetrahydrofolate--homocysteine methyltransferase: GLV81_18070.

Further reactions:
* L-Cystathionine <=> L-Cysteine. L-Cystathionine + H2O <=> L-Cysteine + Ammonia + 2-Oxobutanoate (R01001, EC 4.4.1.1). Catalysed by cystathionine gamma-lyase: GLV81_17110.
* L-Serine <=> O-Acetyl-L-serine. L-Serine + Acetyl-CoA <=> O-Acetyl-L-serine + CoA (R00586, EC 2.3.1.30). Catalysed by serine O-acetyltransferase: GLV81_05600.
* L-Methionine => Methanethiol. L-Methionine + H2O <=> Methanethiol + Ammonia + 2-Oxobutanoate (R00654, EC 4.4.1.11). Catalysed by methionine-gamma-lyase: GLV81_04250.
* Methanethiol => L-Methionine. O-Acetyl-L-homoserine + Methanethiol <=> L-Methionine + Acetate (R00651, EC 2.5.1.49). Catalysed by O-acetylhomoserine (thiol)-lyase: GLV81_03480.
* L-Homoserine => O-Acetyl-L-homoserine. Acetyl-CoA + L-Homoserine <=> CoA + O-Acetyl-L-homoserine (R01776, EC 2.3.1.31). Catalysed by homoserine O-acetyltransferase/O-succinyltransferase: metX.
* O-Acetyl-L-homoserine => L-Homocysteine. O-Acetyl-L-homoserine + Hydrogen sulfide <=> L-Homocysteine + Acetate (R01287, EC 2.5.1.49). Catalysed by O-acetylhomoserine (thiol)-lyase: GLV81_03480.
* O-Acetyl-L-homoserine => L-Homocysteine. O-Acetyl-L-homoserine + Thiosulfate + Thioredoxin + H+ <=> L-Homocysteine + Sulfite + Thioredoxin disulfide + Acetate (R02026). Catalysed by O-acetylhomoserine (thiol)-lyase: GLV81_03480.
* 2-Oxobutanoate <=> (S)-2-Aminobutanoate. (S)-2-Aminobutanoate + 2-Oxoglutarate <=> 2-Oxobutanoate + L-Glutamate (R10991, EC 2.6.1.42). Catalysed by branched-chain amino acid aminotransferase: GLV81_11960, GLV81_13975, GLV81_15205.
* L-Cysteine <=> Pyruvate. L-Cysteine + H2O <=> Hydrogen sulfide + Pyruvate + Ammonia (R00782, EC 4.4.1.1). Catalysed by cystathionine gamma-lyase: GLV81_17110.
* 3-Sulfino-L-alanine => 3-Sulfinylpyruvate. 3-Sulfino-L-alanine + 2-Oxoglutarate <=> 3-Sulfinylpyruvate + L-Glutamate (R02619, EC 2.6.1.1). Catalysed by aspartate aminotransferase: GLV81_04180, GLV81_08665.
* L-Cysteine <=> Mercaptopyruvate. L-Cysteine + 2-Oxoglutarate <=> Mercaptopyruvate + Glutamate (R00896, EC 2.6.1.1). Catalysed by aspartate aminotransferase: GLV81_04180, GLV81_08665.
* L-Cysteate <=> 3-Sulfopyruvate. L-Cysteate + 2-Oxoglutarate <=> 3-Sulfopyruvate + L-Glutamate (R02433, EC 2.6.1.1). Catalysed by aspartate aminotransferase: GLV81_04180, GLV81_08665.
* L-Cystine => Thiocysteine. L-Cystine + H2O <=> Pyruvate + Ammonia + Thiocysteine (R02408, EC 4.4.1.1). Catalysed by cystathionine gamma-lyase: GLV81_17110.
* 3-Phosphonooxypyruvate <=> 3-Phospho-D-glycerate. 3-Phospho-D-glycerate + NAD+ <=> 3-Phosphonooxypyruvate + NADH + H+ (R01513, EC 1.1.1.95). Catalysed by D-3-phosphoglycerate dehydrogenase / 2-oxoglutarate reductase: serA (GLV81_11760), GLV81_12290, GLV81_16005.
* 1-Aminocyclopropane-1-carboxylate => 2-Oxobutanoate. 1-Aminocyclopropane-1-carboxylate + H2O <=> 2-Oxobutanoate + Ammonia (R00997, EC 3.5.99.7). Catalysed by 1-aminocyclopropane-1-carboxylate deaminase: GLV81_11320.
* O-Acetyl-L-serine => S-Sulfo-L-cysteine. O-Acetyl-L-serine + Thiosulfate <=> S-Sulfo-L-cysteine + Acetate (R03132, EC 2.5.1.144). Catalysed by S-sulfo-L-cysteine synthase (O-acetyl-L-serine-dependent): cysM (GLV81_05595).
* L-Methionine S-oxide => L-Methionine. L-Methionine + Thioredoxin disulfide + H2O <=> L-Methionine S-oxide + Thioredoxin (R02025, EC 1.8.4.14). Catalysed by L-methionine (R)-S-oxide reductase: GLV81_10735.
* (2R)-3-Sulfolactate <=> 3-Sulfopyruvate. (2R)-3-Sulfolactate + NAD+ <=> 3-Sulfopyruvate + NADH + H+ (R07136, EC 1.1.1.37). Catalysed by malate dehydrogenase: mdh (GLV81_14175).

Modules complete in this genome:
* Methionine degradation (M00035)
* Cysteine biosynthesis, homocysteine + serine => cysteine (M00338)
